NAD biosynthesis in Roseovarius mucosus SMR3

Genome GCF_002080415.1 (Alphaproteobacteria); 5 of 9 orthologous groups present.

- NadB, Aspartate oxidase (COG0029; EC 1.4.3.16): ROSMUCSMR3_RS10110 (WP_081507232.1, 584 aa)
  L-aspartate + O2 = iminosuccinate + H2O2
- PncB, Nicotinate phosphoribosyltransferase (COG1488; EC 6.3.4.21): ROSMUCSMR3_RS11160 (WP_081507365.1, 430 aa)
  5-phospho-alpha-D-ribose 1-diphosphate + nicotinate + ATP + H2O = nicotinate beta-D-ribonucleotide + ADP + phosphate + diphosphate
- NadD, Nicotinate mononucleotide adenylyltransferase (COG1057; EC 2.7.7.18): ROSMUCSMR3_RS18155 (WP_081508273.1, 203 aa)
  nicotinate beta-D-ribonucleotide + ATP + H(+) = deamido-NAD(+) + diphosphate
- NadE, NAD+ synthase (COG0171; EC 6.3.1.5): ROSMUCSMR3_RS17855 (WP_008280272.1, 555 aa)
  deamido-NAD(+) + NH4(+) + ATP = AMP + diphosphate + NAD(+) + H(+)
- PncC, Nicotinamide mononucleotide deamidase (COG1546; EC 3.5.1.42): ROSMUCSMR3_RS00915 (WP_081506158.1, 156 aa)
  beta-nicotinamide D-ribonucleotide + H2O = nicotinate beta-D-ribonucleotide + NH4(+)
Not found in this genome: NadA (COG0379), NadC (COG0157), NadR (COG1056), NadR3 (COG3172)
